Pyridoxal 5'-phosphate salvage in Sporocytophaga myxococcoides

Class: Cofactor metabolism. Proteins placed by automatic annotation (unreviewed entries).

Sub-pathway: pyridoxal 5'-phosphate from pyridoxine 5'-phosphate
Step 1 of 1: pyridoxal 5'-phosphate synthase (EC 1.4.3.5). Genes: pdxH (MYP_2644, A0A098LER4)
  pyridoxine 5'-phosphate + O2 = pyridoxal 5'-phosphate + H2O2 [RHEA:15149]
  pyridoxamine 5'-phosphate + O2 + H2O = pyridoxal 5'-phosphate + H2O2 + NH4(+) [RHEA:15817]
